MapMan bin: RNA processing > pre-RNA splicing > U2-type-intron-specific major spliceosome > U4/U6 U5 small nuclear ribonucleoprotein particle (snRNP) > protein factor (snRNP27)
Species: Zea mays
Database: MapMan bin assignment (MapMan store resource 537)
Identifier: 16.1.1.5.1
Parent bin: RNA processing > pre-RNA splicing > U2-type-intron-specific major spliceosome > U4/U6 U5 small nuclear ribonucleoprotein particle (snRNP)

Genes assigned to this bin (1):
- LOC100283326 (splicing factor, arginine/serine-rich 7)
